AGORA2 Actinomyces graevenitzii C83: Vitamin B2 metabolism
Organism: Actinomyces graevenitzii C83
4 reactions and 3 genes.

reaction | equation | compartment | EC | gene rule | PMID
Ferroxidase | 4 Fe2+ + 4 H+ + O2 => 4 Fe3+ + 2 H2O | cytosol | 1.16.3.1 | g.26676.CDS.124 | -
GTP diphosphokinase | ATP + GTP => AMP + Guanosine 3-diphosphate 5-triphosphate + H+ | cytosol | 2.7.6.5 | g.26676.CDS.932 | -
Riboflavin Kinase | ATP + Riboflavin => ADP + FMN + H+ | cytosol | 2.7.1.26 | 435830.3.223_17_19.peg | -
FMN Adenylyltransferase | ATP + FMN + H+ => FAD + Diphosphate | cytosol | 2.7.7.2 | 435830.3.223_17_19.peg | -